Coenzyme A biosynthesis in Hydrogenovibrio crunogenus

Class: Cofactor biosynthesis. Proteins placed by automatic annotation (unreviewed entries).

Sub-pathway: CoA from (R)-pantothenate
Step 1 of 5: pantothenate kinase (EC 2.7.1.33). Genes: coaX (GHNINEIG_02058, A0A4P7P1P1)
  (R)-pantothenate + ATP = (R)-4'-phosphopantothenate + ADP + H(+) [RHEA:16373]
Step 3 of 5: phosphopantothenoylcysteine decarboxylase (EC 4.1.1.36); phosphopantothenate--cysteine ligase (CTP) (EC 6.3.2.5). Genes: coaBC (GHNINEIG_02023, A0A4V1C928)
  N-[(R)-4-phosphopantothenoyl]-L-cysteine + H(+) = (R)-4'-phosphopantetheine + CO2 [RHEA:16793]
  (R)-4'-phosphopantothenate + L-cysteine + CTP = N-[(R)-4-phosphopantothenoyl]-L-cysteine + CMP + diphosphate + H(+) [RHEA:19397]
Step 4 of 5: pantetheine-phosphate adenylyltransferase (EC 2.7.7.3). Genes: coaD (GHNINEIG_02039, A0A4P7P1D2)
  (R)-4'-phosphopantetheine + ATP + H(+) = 3'-dephospho-CoA + diphosphate [RHEA:19801]
Step 5 of 5: dephospho-CoA kinase (EC 2.7.1.24). Genes: coaE (GHNINEIG_00631, A0A4P7NYG8)
  3'-dephospho-CoA + ATP = ADP + CoA + H(+) [RHEA:18245]
